Pathway: mRNA surveillance pathway - Encephalitozoon intestinalis
KEGG pathway ein03015
Organism: Encephalitozoon intestinalis (Eukaryotes > Fungi > Fungi incertae sedis > Microsporidia)
Genes are placed on KEGG's reference pathway by orthology. The organism may not use every step.
Only part of this genome's gene assignments is listed here.
Class: Genetic Information Processing > Translation

Interactions and regulation (reference wiring, genes placed by orthology):
  The complex of Eint_111280 [FIP1L1] + Eint_010300 [CPSF4]/Eint_101460 [CPSF4] binds Eint_090330 [MPE1].
  Eint_060700 [SYMPK] binds Eint_020880 [CSTF3].

Genes:
  Eint_091200: putative protein phosphatase [K03456]
  Eint_040640: Ser/Thr protein phosphatase 2A [K04382; EC 3.1.3.16]
  Eint_060700: hypothetical protein [K06100]
  Eint_101050: polyadenylate-binding protein 2 [K13126]
  Eint_010300: zinc finger domain-containing protein [K14404]
  Eint_101460: putative zinc finger domain-containing protein [K14404]
  Eint_111280: polyadenylation factor I complex subunit Fip1 [K14405]
  Eint_020880: pre-mRNA 3'-end processing cleavage and polyadenylation factor [K14408]
  Eint_090330: RING zinc finger domain-containing protein [K15541]
  Eint_021490: ATP-dependent RNA helicase [K18655; EC 5.6.2.7]
